# Folate transport and metabolism - Vulgatibacter incomptus
KEGG pathway vin04981
Organism: Vulgatibacter incomptus (Prokaryotes > Bacteria > Myxococcota > Vulgatibacter)
The steps and any description are KEGG's general ones. This genome's genes are matched to them by orthology.
Class: Organismal Systems > Digestive system

[Genes]
AKJ08_1362: 5-formyltetrahydrofolate cyclo-ligase [K01934; EC 6.3.3.2]
AKJ08_0523: Dihydrofolate reductase [K00287; EC 1.5.1.3]
AKJ08_1627: Serine hydroxymethyltransferase [K00600; EC 2.1.2.1]
AKJ08_0522: Thymidylate synthase [K00560; EC 2.1.1.45]
